Pathway: Folate biosynthesis - Reichenbachiella carrageenanivorans
KEGG pathway rcg00790
Organism: Reichenbachiella carrageenanivorans (Prokaryotes > Bacteria > Bacteroidota > Reichenbachiella)
Genes are placed on KEGG's reference pathway by orthology. The organism may not use every step.
Class: Metabolism > Metabolism of cofactors and vitamins

## Tetrahydrofolate biosynthesis, GTP => THF (module M00126, partly present)
1) GTP => Formamidopyrimidine nucleoside triphosphate. GTP + H2O <=> Formamidopyrimidine nucleoside triphosphate (R00428, EC 3.5.4.16). Catalysed by GTP cyclohydrolase IA: folE (N7E81_05190).
2) Formamidopyrimidine nucleoside triphosphate => 2,5-Diaminopyrimidine nucleoside triphosphate. Formamidopyrimidine nucleoside triphosphate + H2O <=> 2,5-Diaminopyrimidine nucleoside triphosphate + Formate (R05046, EC 3.5.4.16). Catalysed by GTP cyclohydrolase IA: folE.
3) 2,5-Diaminopyrimidine nucleoside triphosphate <=> 2,5-Diamino-6-(5'-triphosphoryl-3',4'-trihydroxy-2'-oxopentyl)-amino-4-oxopyrimidine (R05048, EC 3.5.4.16). Catalysed by GTP cyclohydrolase IA: folE.
4) 2,5-Diamino-6-(5'-triphosphoryl-3',4'-trihydroxy-2'-oxopentyl)-amino-4-oxopyrimidine => 7,8-Dihydroneopterin 3'-triphosphate. 7,8-Dihydroneopterin 3'-triphosphate + H2O <=> 2,5-Diamino-6-(5'-triphosphoryl-3',4'-trihydroxy-2'-oxopentyl)-amino-4-oxopyrimidine (R04639, EC 3.5.4.16). Catalysed by GTP cyclohydrolase IA: folE.
5) 7,8-Dihydroneopterin 3'-triphosphate => Dihydroneopterin phosphate. Reaction R04638. No gene is listed for this step.
6) Dihydroneopterin phosphate => 7,8-Dihydroneopterin. Reaction R04621. No gene is listed for this step.
7) 7,8-Dihydroneopterin => 6-(Hydroxymethyl)-7,8-dihydropterin. 7,8-Dihydroneopterin <=> Glycolaldehyde + 6-(Hydroxymethyl)-7,8-dihydropterin (R03504, EC 4.1.2.25). Catalysed by 7,8-dihydroneopterin aldolase/epimerase/oxygenase: folB (N7E81_09685).
8) 6-(Hydroxymethyl)-7,8-dihydropterin => 6-Hydroxymethyl-7,8-dihydropterin diphosphate. ATP + 6-(Hydroxymethyl)-7,8-dihydropterin <=> AMP + 6-Hydroxymethyl-7,8-dihydropterin diphosphate (R03503, EC 2.7.6.3). Catalysed by 2-amino-4-hydroxy-6-hydroxymethyldihydropteridine diphosphokinase: folK (N7E81_13340).
9) From the product of step 7: 6-(Hydroxymethyl)-7,8-dihydropterin => Dihydropteroate. 6-(Hydroxymethyl)-7,8-dihydropterin + 4-Aminobenzoate <=> Dihydropteroate + H2O (R03066, EC 2.5.1.15). Catalysed by dihydropteroate synthase: folP (N7E81_07510).
10) From the product of step 8: 6-Hydroxymethyl-7,8-dihydropterin diphosphate => Dihydropteroate. 6-Hydroxymethyl-7,8-dihydropterin diphosphate + 4-Aminobenzoate <=> Diphosphate + Dihydropteroate (R03067, EC 2.5.1.15). Catalysed by dihydropteroate synthase: folP.
11) Dihydropteroate => Dihydrofolate. ATP + Dihydropteroate + L-Glutamate <=> ADP + Orthophosphate + Dihydrofolate (R02237, EC 6.3.2.12, 6.3.2.17). Catalysed by dihydrofolate synthase / folylpolyglutamate synthase: N7E81_18200.
12) Dihydrofolate <=> Tetrahydrofolate. Tetrahydrofolate + NAD+ <=> Dihydrofolate + NADH + H+ (R00936, EC 1.5.1.3). Catalysed by dihydrofolate reductase: N7E81_11855. Alternatively: Tetrahydrofolate + NADP+ <=> Dihydrofolate + NADPH + H+ (R00939, EC 1.5.1.3). Catalysed by dihydrofolate reductase: N7E81_11855.

## PreQ1 biosynthesis, GTP => 7-Aminomethyl-7-deazaguanine (module M00988, partly present)
1) GTP => Formamidopyrimidine nucleoside triphosphate. Reaction R00428 (folE), as in step 1 of module M00126.
2) Formamidopyrimidine nucleoside triphosphate => 2,5-Diaminopyrimidine nucleoside triphosphate. Reaction R05046 (folE), as in step 2 of module M00126.
3) 2,5-Diaminopyrimidine nucleoside triphosphate => 2,5-Diamino-6-(5'-triphosphoryl-3',4'-trihydroxy-2'-oxopentyl)-amino-4-oxopyrimidine. Reaction R05048 (folE), as in step 3 of module M00126.
4) 2,5-Diamino-6-(5'-triphosphoryl-3',4'-trihydroxy-2'-oxopentyl)-amino-4-oxopyrimidine => 7,8-Dihydroneopterin 3'-triphosphate. Reaction R04639 (folE), as in step 4 of module M00126.
5) 7,8-Dihydroneopterin 3'-triphosphate => 6-Carboxy-5,6,7,8-tetrahydropterin. 7,8-Dihydroneopterin 3'-triphosphate + H2O <=> 6-Carboxy-5,6,7,8-tetrahydropterin + Acetaldehyde + Triphosphate (R09959, EC 4.1.2.50). Catalysed by 6-pyruvoyltetrahydropterin/6-carboxytetrahydropterin synthase: N7E81_05195, queD (N7E81_17280).
6) 6-Carboxy-5,6,7,8-tetrahydropterin => 7-Carboxy-7-carbaguanine. 6-Carboxy-5,6,7,8-tetrahydropterin <=> 7-Carboxy-7-carbaguanine + Ammonia (R10002, EC 4.3.99.3). Catalysed by 7-carboxy-7-deazaguanine synthase: N7E81_08860.
7) 7-Carboxy-7-carbaguanine => 7-Cyano-7-carbaguanine. Reaction R09978. No gene is listed for this step.
8) 7-Cyano-7-carbaguanine => 7-Aminomethyl-7-carbaguanine. Reaction R07605. No gene is listed for this step.

## Molybdenum cofactor biosynthesis, GTP => molybdenum cofactor (module M00880, partly present)
1) GTP => (8S)-3',8-Cyclo-7,8-dihydroguanosine 5'-triphosphate. GTP + S-Adenosyl-L-methionine + Reduced acceptor <=> (8S)-3',8-Cyclo-7,8-dihydroguanosine 5'-triphosphate + 5'-Deoxyadenosine + L-Methionine + Acceptor (R09394, EC 4.1.99.22). Catalysed by GTP 3',8-cyclase: moaA (N7E81_11445).
2) (8S)-3',8-Cyclo-7,8-dihydroguanosine 5'-triphosphate => Precursor Z. (8S)-3',8-Cyclo-7,8-dihydroguanosine 5'-triphosphate + H2O <=> Precursor Z + Diphosphate (R11372, EC 4.6.1.17). Catalysed by cyclic pyranopterin monophosphate synthase: moaC (N7E81_11505).
3) Precursor Z => Molybdopterin. Precursor Z + 2 Thiocarboxy-[sulfur-carrier protein] <=> Molybdopterin + 2 Sulfur-carrier protein (R09395, EC 2.8.1.12). Catalysed by molybdopterin synthase catalytic subunit: N7E81_11495.
4) Molybdopterin => Adenylated molybdopterin. Reaction R09726. No gene is listed for this step.
5) Adenylated molybdopterin => Molybdoenzyme molybdenum cofactor. Adenylated molybdopterin + Molybdate <=> Molybdoenzyme molybdenum cofactor + AMP + H2O (R09735, EC 2.10.1.1). Catalysed by molybdopterin molybdotransferase: N7E81_11510.

## Further reactions
* 7,8-Dihydroneopterin 3'-triphosphate => 6-Pyruvoyltetrahydropterin. 7,8-Dihydroneopterin 3'-triphosphate <=> 6-Pyruvoyltetrahydropterin + Triphosphate (R04286, EC 4.2.3.12). Catalysed by 6-pyruvoyltetrahydropterin/6-carboxytetrahydropterin synthase: N7E81_05195, queD.
* 7,8-Dihydroneopterin => 7,8-Dihydroxanthopterin. 7,8-Dihydroneopterin + Oxygen <=> 7,8-Dihydroxanthopterin + Formate + Glycolaldehyde (R11037, EC 1.13.11.81). Catalysed by 7,8-dihydroneopterin aldolase/epimerase/oxygenase: folB.
* 7,8-Dihydroneopterin <=> 7,8-Dihydromonapterin (R11073, EC 5.1.99.8). Catalysed by 7,8-dihydroneopterin aldolase/epimerase/oxygenase: folB.
* Dihydrofolate <=> Folate. Dihydrofolate + NAD+ <=> Folate + NADH + H+ (R02235, EC 1.5.1.3). Catalysed by dihydrofolate reductase: N7E81_11855.
* Folate => Tetrahydrofolate. Tetrahydrofolate + 2 NAD+ <=> Folate + 2 NADH + 2 H+ (R00937, EC 1.5.1.3). Catalysed by dihydrofolate reductase: N7E81_11855.
* Tetrahydrofolate <=> THF-L-glutamate. ATP + Tetrahydrofolate + L-Glutamate <=> ADP + Orthophosphate + THF-L-glutamate (R00942, EC 6.3.2.17). Catalysed by dihydrofolate synthase / folylpolyglutamate synthase: N7E81_18200.
* Folate => Tetrahydrofolate. Tetrahydrofolate + 2 NADP+ <=> Folate + 2 NADPH + 2 H+ (R00940, EC 1.5.1.3). Catalysed by dihydrofolate reductase: N7E81_11855.
* Dihydrofolate <=> Folate. Dihydrofolate + NADP+ <=> Folate + NADPH + H+ (R02236, EC 1.5.1.3). Catalysed by dihydrofolate reductase: N7E81_11855.
* 4a-Hydroxytetrahydrobiopterin => Dihydrobiopterin. 4a-Hydroxytetrahydrobiopterin <=> Dihydrobiopterin + H2O (R04734, EC 4.2.1.96). Catalysed by 4a-hydroxytetrahydrobiopterin dehydratase: N7E81_06710.
* 7,8-Dihydrobiopterin => Tetrahydrobiopterin. Tetrahydrobiopterin + NADP+ <=> 7,8-Dihydrobiopterin + NADPH + H+ (R11765, EC 1.5.1.3). Catalysed by dihydrofolate reductase: N7E81_11855.
* Molybdoenzyme molybdenum cofactor => Guanylyl molybdenum cofactor. Molybdoenzyme molybdenum cofactor + GTP <=> Guanylyl molybdenum cofactor + Diphosphate (R11581, EC 2.7.7.77). Catalysed by molybdenum cofactor guanylyltransferase: N7E81_11500.
* Molybdoenzyme molybdenum cofactor => Cytidylyl molybdenum cofactor. Molybdoenzyme molybdenum cofactor + CTP <=> Cytidylyl molybdenum cofactor + Diphosphate (R11582, EC 2.7.7.76). Catalysed by molybdenum cofactor cytidylyltransferase: N7E81_13350.
* Chorismate => 4-Amino-4-deoxychorismate. Chorismate + L-Glutamine <=> 4-Amino-4-deoxychorismate + L-Glutamate (R01716, EC 2.6.1.85). Catalysed by para-aminobenzoate synthetase component I: N7E81_16830.
* 4-Amino-4-deoxychorismate => 4-Aminobenzoate. 4-Amino-4-deoxychorismate <=> 4-Aminobenzoate + Pyruvate (R05553, EC 4.1.3.38). Catalysed by 4-amino-4-deoxychorismate lyase: N7E81_16825.
* THF-polyglutamate <=> THF-polyglutamate. ATP + THF-polyglutamate(n) + L-Glutamate <=> ADP + Orthophosphate + THF-polyglutamate(n+1) (R04241, EC 6.3.2.17). Catalysed by dihydrofolate synthase / folylpolyglutamate synthase: N7E81_18200.

## Compounds on the reference map, across all species
GTP; Tetrahydrofolate; 5-Phospho-alpha-D-ribose 1-diphosphate; 4-Hydroxybenzoate; Chorismate; Glycolaldehyde; Dihydrobiopterin; Tetrahydrobiopterin; Dihydrofolate; Folate; 4-Aminobenzoate; Sepiapterin; Dihydropteroate; 5,6,7,8-Tetrahydromethanopterin; 6-(Hydroxymethyl)-7,8-dihydropterin; 2,5-Diamino-6-(5-phospho-D-ribosylamino)pyrimidin-4(3H)-one; Pyrimidodiazepine; 7,8-Dihydrobiopterin; THF-polyglutamate; 6-Pyruvoyltetrahydropterin; 6-Lactoyl-5,6,7,8-tetrahydropterin; 6-Hydroxymethyl-7,8-dihydropterin diphosphate; 7,8-Dihydroneopterin; 7,8-Dihydroneopterin 3'-triphosphate; Formamidopyrimidine nucleoside triphosphate; 2,5-Diaminopyrimidine nucleoside triphosphate; Molybdopterin; Dihydroneopterin phosphate; Neopterin; 7,8-Dihydromethanopterin; 2,5-Diamino-6-(5'-triphosphoryl-3',4'-trihydroxy-2'-oxopentyl)-amino-4-oxopyrimidine; Biopterin; THF-L-glutamate; 4-Amino-4-deoxychorismate; 4a-Hydroxytetrahydrobiopterin; 7-Cyano-7-carbaguanine; 7-Aminomethyl-7-carbaguanine; Molybdoenzyme molybdenum cofactor; Precursor Z; Tetrahydrosarcinapterin; Adenylated molybdopterin; Guanylyl molybdenum cofactor; 6-Carboxy-5,6,7,8-tetrahydropterin; 7-Carboxy-7-carbaguanine; L-threo-Tetrahydrobiopterin; 4-(beta-D-Ribofuranosyl)aniline 5'-phosphate; N-[(7,8-Dihydropterin-6-yl)methyl]-4-(beta-D-ribofuranosyl)aniline 5'-phosphate; 7,8-Dihydroneopterin 2'-phosphate; 7,8-Dihydroneopterin 2',3'-cyclic phosphate; 5,6,7,8-Tetrahydromonapterin; 7,8-Dihydromonapterin; 7,8-Dihydroxanthopterin; 7,8-Dihydromonapterin 3'-triphosphate; 4-(beta-D-Ribofuranosyl)phenol 5'-phosphate; (8S)-3',8-Cyclo-7,8-dihydroguanosine 5'-triphosphate; Cytidylyl molybdenum cofactor; Thio-molybdenum cofactor; 6-(1'-Hydroxy-2'-oxopropyl)-tetrahydropterin

## Related pathways
* Purine metabolism; Benzoate degradation; Phenylalanine, tyrosine and tryptophan biosynthesis; One carbon pool by folate; Methane metabolism
